One subsystem of AGORA2 Micrococcus luteus RIT304, a genome-scale metabolic model of Micrococcus luteus RIT304, version 2.01: 17 reactions and 22 genes.
Reactions are grouped by the subsystem they have in other AGORA2 strains.

- 5-Deoxyadenosine + H2O → 5-deoxyribose + Adenine in the cytoplasm. 5-deoxyadenosine nuclosidase, no gene assigned.
- trans-Aconitate + S-Adenosyl-L-methionine → E-3-carboxy-2-pentenedioate 6-methyl ester + S-Adenosyl-L-homocysteine in the cytoplasm. Trans-aconitate methyltransferase (EC 2.1.1.144), encoded by Micrococcus_luteus_RIT304__.RAST.CDS.1091.
- N(2)-acetyl-L-ornithine + 2-Oxoglutarate ⇌ 2-acetamido-5-oxopentanoate + L-glutamate in the cytoplasm. acetylornithine transaminase (EC 2.6.1.11), encoded by Micrococcus_luteus_RIT304__.RAST.CDS.606.
- ATP + L-glutamate → ADP + L-Glutamate 5-phosphate in the cytoplasm. glutamate 5-kinase (EC 2.7.2.11), encoded by Micrococcus_luteus_RIT304__.RAST.CDS.2166.
- L-Glutamate 5-phosphate + H+ + NADPH ⇌ L-Glutamate 5-semialdehyde + NADP+ + phosphate in the cytoplasm. Glutamate-5-semialdehyde dehydrogenase, reversible (EC 1.2.1.41), encoded by Micrococcus_luteus_RIT304__.RAST.CDS.2165.
- N(2)-acetyl-L-ornithine + L-glutamate ⇌ N-acetyl-L-glutamate(2-) + Ornithine in the cytoplasm. ornithine transacetylase (EC 2.3.1.35), encoded by Micrococcus_luteus_RIT304__.RAST.CDS.604.
- N-acetyl-L-glutamate(2-) + ATP → N-acetyl-L-gamma-glutamyl phosphate(3-) + ADP in the cytoplasm. acetylglutamate kinase (EC 2.7.2.8), encoded by Micrococcus_luteus_RIT304__.RAST.CDS.605.
- Ornithine → Ammonium + L-proline in the cytoplasm. ornithine cyclodeaminase (EC 4.3.1.12), encoded by Micrococcus_luteus_RIT304__.RAST.CDS.1667.
- NADP+ + L-proline ⇌ 1-Pyrroline-5-carboxylate + 2 H+ + NADPH in the cytoplasm. L-ProlineNADP+ 5-oxidoreductase (EC 1.5.1.2), encoded by Micrococcus_luteus_RIT304__.RAST.CDS.1235 or Micrococcus_luteus_RIT304__.RAST.CDS.2233.
- NAD+ + L-proline → 1-Pyrroline-5-carboxylate + 2 H+ + NADH in the cytoplasm. L-ProlineNAD+ 5-Oxidoreductase (EC 1.5.1.2, 1.5.99.8), encoded by Micrococcus_luteus_RIT304__.RAST.CDS.2233 or Micrococcus_luteus_RIT304__.RAST.CDS.1235.
- FAD + L-proline → 1-Pyrroline-5-carboxylate + FADH2 + H+ in the cytoplasm. Proline Dehydrogenase (EC 1.5.-.-, 1.5.99.8), encoded by Micrococcus_luteus_RIT304__.RAST.CDS.1159.
- S-Adenosyl-L-methionine + H+ → S-Adenosylmethioninamine + CO2 in the cytoplasm. Adenosylmethionine Decarboxylase (EC 4.1.1.50), no gene assigned.
- Allophanate + H2O + 3 H+ → 2 CO2 + 2 Ammonium in the cytoplasm. allophanate hydrolase (EC 3.5.1.54), encoded by (Micrococcus_luteus_RIT304__.RAST.CDS.1174 or Micrococcus_luteus_RIT304__.RAST.CDS.584) and unknown gene.
- 2-Oxoglutarate + erythro-4-hydroxy-L-glutamate(1-) → 4-hydroxy-2-oxoglutarate(2-) + L-glutamate in the cytoplasm. L-Erythro-4-Hydroxyglutamate:2-Oxoglutarate Aminotransferase (EC 2.6.1.1), encoded by Micrococcus_luteus_RIT304__.RAST.CDS.1863 or Micrococcus_luteus_RIT304__.RAST.CDS.865 or Micrococcus_luteus_RIT304__.RAST.CDS.765.
- 5-Methylthioadenosine + H2O → 5-Methylthio-D-ribose + Adenine in the cytoplasm. methylthioadenosine nucleosidase (EC 3.2.2.16), no gene assigned.
- trans-4-hydroxy-L-proline + FAD ⇌ L-1-Pyrroline-3-hydroxy-5-carboxylate + FADH2 + H+ in the cytoplasm. Proline dehydrogenase (trans-4-Hydroxy-L-proline) (EC 1.5.99.8), encoded by Micrococcus_luteus_RIT304__.RAST.CDS.1159.
- H2O + 2 H+ + Urea → CO2 + 2 Ammonium in the cytoplasm. urease (EC 3.5.1.5), encoded by (Micrococcus_luteus_RIT304__.RAST.CDS.1650 and Micrococcus_luteus_RIT304__.RAST.CDS.1648 and Micrococcus_luteus_RIT304__.RAST.CDS.1649) or (Micrococcus_luteus_RIT304__.RAST.CDS.1646 and Micrococcus_luteus_RIT304__.RAST.CDS.1644 and Micrococcus_luteus_RIT304__.RAST.CDS.1645 and Micrococcus_luteus_RIT304__.RAST.CDS.1647).

Genes: Micrococcus_luteus_RIT304__.RAST.CDS.605, Micrococcus_luteus_RIT304__.RAST.CDS.1091, Micrococcus_luteus_RIT304__.RAST.CDS.606, Micrococcus_luteus_RIT304__.RAST.CDS.1174, Micrococcus_luteus_RIT304__.RAST.CDS.584, Micrococcus_luteus_RIT304__.RAST.CDS.1863, Micrococcus_luteus_RIT304__.RAST.CDS.865, Micrococcus_luteus_RIT304__.RAST.CDS.765, Micrococcus_luteus_RIT304__.RAST.CDS.2165, Micrococcus_luteus_RIT304__.RAST.CDS.2166, Micrococcus_luteus_RIT304__.RAST.CDS.1667, Micrococcus_luteus_RIT304__.RAST.CDS.604, Micrococcus_luteus_RIT304__.RAST.CDS.1235, Micrococcus_luteus_RIT304__.RAST.CDS.2233, Micrococcus_luteus_RIT304__.RAST.CDS.1159, Micrococcus_luteus_RIT304__.RAST.CDS.1650, Micrococcus_luteus_RIT304__.RAST.CDS.1648, Micrococcus_luteus_RIT304__.RAST.CDS.1649, Micrococcus_luteus_RIT304__.RAST.CDS.1646, Micrococcus_luteus_RIT304__.RAST.CDS.1644, Micrococcus_luteus_RIT304__.RAST.CDS.1645, Micrococcus_luteus_RIT304__.RAST.CDS.1647

Subsystem: Arginine and proline metabolism